Phosphatidylethanolamine biosynthesis in Thauera chlorobenzoica

Class: Phospholipid metabolism. Proteins placed by automatic annotation (unreviewed entries).

Sub-pathway: phosphatidylethanolamine from CDP-diacylglycerol
Step 2 of 2: phosphatidylserine decarboxylase (EC 4.1.1.65). Genes: psd (Tchl_0462, A0A1L6F8Z5)
  a 1,2-diacyl-sn-glycero-3-phospho-L-serine + H(+) = a 1,2-diacyl-sn-glycero-3-phosphoethanolamine + CO2 [RHEA:20828]
